Organism: Flavisolibacter tropicus. Proteins placed by automatic annotation (unreviewed entries).

Other members. Genes: SY85_06355 (A0A172TSW9)

Pathway: purine nucleoside salvage (purine metabolism) in Flavisolibacter tropicus.
